One subsystem of Gut microbiome atlas model msp_0973, a genome-scale metabolic model of unclassified Erysipelotrichaceae (metagenomic species pangenome msp_0973): 9 reactions.
The model file names no subsystems; reactions are grouped by the subsystem or pathway that their identifiers have in BiGG, VMH, KEGG or MetaCyc, so a group may be only a fragment of its pathway.

1. 5,10-methylenetetrahydrofolate:NADP+ oxidoreductase, EC 1.5.1.5
   NADP + 5-10-Methylenetetrahydrofolate <-> NADPH + 5-10-Methenyltetrahydrofolate  (cytosol)

2. 5,10-Methenyltetrahydrofolate 5-hydrolase(decyclizing), EC 3.5.4.9, 6.3.4.3
   H2O + 5-10-Methenyltetrahydrofolate <-> H+ + 10-Formyltetrahydrofolate  (cytosol)

3. 10-Formyltetrahydrofolate:L-methionyl-tRNA N-formyltransferase, EC 2.1.2.9
   10-Formyltetrahydrofolate + L-Methionyl-tRNA -> H+ + Tetrahydrofolate + N-Formylmethionyl-tRNA  (cytosol)

4. Formate:tetrahydrofolate ligase (ADP-forming), EC 3.5.4.9, 6.3.4.3
   ATP + Formate + Tetrahydrofolate -> ADP + Phosphate + 10-Formyltetrahydrofolate  (cytosol)

5. 5,6,7,8-Tetrahydrofolate:NAD+ oxidoreductase, EC 1.5.1.3
   2 NAD + Tetrahydrofolate <-> 2 NADH + 2 H+ + Folate  (cytosol)

6. rxn03005, EC 2.1.2.2
   H2O + 5-10-Methenyltetrahydrofolate + GAR -> 2 H+ + Tetrahydrofolate + N-Formyl-GAR  (cytosol)

7. 5-methyltetrahydrofolate:NADP+ oxidoreductase, EC 1.5.1.20, 1.7.99.5
   NADPH + H+ + 5-10-Methylenetetrahydrofolate -> NADP + 5-Methyltetrahydrofolate  (cytosol)

8. 5-Formyltetrahydrofolate cyclo-ligase (ADP-forming), EC 6.3.3.2
   ATP + 5-Formyltetrahydrofolate -> ADP + Phosphate + 5-10-Methenyltetrahydrofolate  (cytosol)

9. 5-methyltetrahydrofolate:NAD+ oxidoreductase, EC 1.5.1.20
   NADH + H+ + 5-10-Methylenetetrahydrofolate -> NAD + 5-Methyltetrahydrofolate  (cytosol)

Subsystem: One carbon pool by folate